Pyridoxine 5'-phosphate biosynthesis in Pseudonaja textilis

Class: Cofactor biosynthesis. Proteins placed by automatic annotation (unreviewed entries).

Sub-pathway: pyridoxine 5'-phosphate from D-erythrose 4-phosphate
Step 3 of 5: phosphoserine transaminase (EC 2.6.1.52). Genes: PSAT1 (A0A670YVZ1)
  O-phospho-L-serine + 2-oxoglutarate = 3-phosphooxypyruvate + L-glutamate [RHEA:14329]
  4-(phosphooxy)-L-threonine + 2-oxoglutarate = (R)-3-hydroxy-2-oxo-4-phosphooxybutanoate + L-glutamate [RHEA:16573]
